Organism: Homo sapiens
Evidence: text mining, prediction, high-throughput screens or automatic expansion of pathway diagrams; not curated as such by hand

Text-mined or predicted regulation:
- PAX3 (Paired box protein Pax-3) induces transcription of [this gene product] [ExTRI, GEREDB; PMID 12522123, 17492753, 9622616]
- [this gene product] ([this gene product]) induces transcription of [this gene product] [ExTRI; PMID 12522123]
- Transcription factors without a cited paper, each regulates transcription of [this gene product]: CBX2, PCGF2 [ReMap, DoRothEA confidence D]; CEBPA, CTCF, EGR1, FOXP1, PRDM14, STAT1, TP53, ZNF263 [PAZAR, DoRothEA confidence D]; CTBP2, SUZ12, TCF12 [ENCODE-proximal]

Target: LBX1
Identifier: P52954
Protein name: Transcription factor LBX1